EMBL GEMs Rubrivivax gelatinosus IL144: Lysine metabolism
Organism: Rubrivivax gelatinosus IL144
17 reactions and 9 genes.
The model file names no subsystems; reactions are grouped by the subsystem or pathway that their identifiers have in BiGG, VMH, KEGG or MetaCyc, so a group may be only a fragment of its pathway.

1. Lysine oxygenase (LYSMO), EC 1.13.12.2
   L-Lysine + O2 => CO2 + H+ + H2O + 5-Aminopentanamide  (cytosol)

2. APENTAMAH, EC 3.5.1.30
   H2O + 5-Aminopentanamide => 5-Aminopentanoate + Ammonia  (cytosol)

3. 5-aminopentanoate:2-oxoglutarate aminotransferase (APTNAT), EC 2.6.1.48
   2-Oxoglutarate + 5-Aminopentanoate <=> L-Glutamate + 5-Oxopentanoate  (cytosol)
   Genes: WP_014429691.1

4. 2 aminoadipate transaminase (AATA), EC 2.6.1.39
   L-Glutamate + 2 Oxoadipate <=> 2-Oxoglutarate + L 2 Aminoadipate  (cytosol)

5. D Lysine2 oxoglutarate aminotransferase (DLYSOXGAT)
   2-Oxoglutarate + D-Lysine <=> D-Glutamate + 6-Amino-2-oxohexanoate  (cytosol)
   Genes: WP_014426411.1

6. PPD2CSPp spontaneous cyclization reaction (AOXHEXCYCL)
   6-Amino-2-oxohexanoate <=> H2O + Delta1-Piperideine-2-carboxylate  (cytosol)

7. L PipecolateNADP 2 oxidoreductase (1PPDCRc), EC 1.5.1.21
   H+ + NADPH + Delta1-Piperideine-2-carboxylate => NADP+ + L-Pipecolate  (cytosol)
   Genes: WP_014428723.1

8. L Pipecolateoxygen 1 6 oxidoreductase (LPCOXc), EC 1.5.3.7
   O2 + L-Pipecolate => H+ + Hydrogen peroxide + 2,3,4,5-Tetrahydropyridine-2-carboxylate  (cytosol)

9. AAPSAS (AADSACYCL), EC 1.2.1.31, 1.4.1.18
   H+ + H2O + 2,3,4,5-Tetrahydropyridine-2-carboxylate <=> L 2 Aminoadipate 6 semialdehyde  (cytosol)

10. L-aminoadipate-semialdehyde dehydrogenase (NADH) (AASAD3), EC 1.2.1.31
   H2O + NAD+ + L 2 Aminoadipate 6 semialdehyde => 2 H+ + NADH + L 2 Aminoadipate  (cytosol)

11. D Lysinepyruvate aminotransferase (DLYSPYRAT)
   Pyruvate + D-Lysine <=> D-Alanine + 6-Amino-2-oxohexanoate  (cytosol)
   Genes: WP_014426411.1

12. Glutarate-semialdehyde:NAD+ oxidoreductase (OXPTNDH), EC 1.2.1.20
   H2O + NAD+ + 5-Oxopentanoate => 2 H+ + NADH + Glutarate  (cytosol)
   Genes: WP_014429134.1 or WP_014429696.1

13. Glutaryl-CoA synthetase (GLCOAS), EC 6.2.1.6
   ATP + CoA + Glutarate => ADP + Phosphate + Glutaryl-CoA  (cytosol)
   Genes: WP_014426965.1

14. Glutaryl-CoA dehydrogenase (citosol) (GLUTCOADHc), EC 1.3.99.7
   FAD + H+ + Glutaryl-CoA => Crotonoyl-CoA + CO2 + FADH2  (cytosol)
   Genes: WP_014428595.1

15. Lysine racemase (LYSRC), EC 5.1.1.9
   L-Lysine <=> D-Lysine  (cytosol)

16. 2 Oxoadipatelipoamde 2 oxidoreductase decarboxylating and acceptor succinylating (OXOADLR), EC 1.2.4.2
   H+ + 2 Oxoadipate + Lipoamide => CO2 + S-Glutaryldihydrolipoamide  (cytosol)
   Genes: WP_014428975.1

17. Glutaryl CoAdihydrolipoamide S succinyltransferase (GLCOASYNT), EC 2.3.1.61
   CoA + S-Glutaryldihydrolipoamide => Dihydrolipoamide + Glutaryl-CoA  (cytosol)
   Genes: WP_014428976.1